Pathway: Phosphotransferase system (PTS) - Pseudomonas lalucatii
KEGG pathway plau02060
Organism: Pseudomonas lalucatii (Prokaryotes > Bacteria > other Gammaproteobacteria > Pseudomonas)
Genes are placed on KEGG's reference pathway by orthology. The organism may not use every step.
Only part of this genome's gene assignments is listed here.
Class: Environmental Information Processing > Membrane transport

The phosphoenolpyruvate (PEP)-dependent phosphotransferase system (PTS) is a major mechanism used by bacteria for uptake of carbohydrates, particularly hexoses, hexitols, and disaccharides, where the source of energy is from PEP. The PTS consists of two general components, enzyme I (EI) and histidine phosphocarrier protein (HPr), and of membrane-bound sugar specific permeases (enzymes II). Each enzyme II (EII) complex consists of one or two hydrophobic integral membrane domains (domains C and D) and two hydrophilic domains (domains A and B). EII complexes may exist as distinct proteins or as a single multidomain protein. The PTS catalyzes the uptake of carbohydrates and their conversion into their respective phosphoesters during transport. There are four successive phosphoryl transfers in the PTS. Initial autophosphorylation of EI, using PEP as a substrate, is followed by transfer of the phosphoryl group from EI to HPr. EIIA catalyzes the self-phosphoryl transfer from HPr after which the phosphoryl group is transferred to histidine or cysteine residues of EIIB. The sugar is transported through the membrane-bound EIIC and is phosphorylated by the appropriate sugar-specific EIIB.

## Interactions and regulation (reference wiring, genes placed by orthology)
Key: -> activation, -| inhibition, => induced expression, =| repressed expression, --- binding, -+- dissociation, ..> indirect effect, -/- lost interaction, ... state change.
pfkB is linked to beta-D-Fructose 1,6-bisphosphate (relation type not given)

## Genes
pfkB (I0D68_13655): (GenBank) 1-phosphofructokinase [K00882; EC 2.7.1.56]
